Lipids in Desulfacinum hydrothermale DSM 13146
Subsystem of EMBL GEMs Desulfacinum hydrothermale DSM 13146, a genome-scale metabolic model of Desulfacinum hydrothermale DSM 13146. It holds 5 reactions and 2 genes.
The model file names no subsystems; reactions are grouped by the subsystem or pathway that their identifiers have in BiGG, VMH, KEGG or MetaCyc, so a group may be only a fragment of its pathway.

1. Acetyl CoA C acyltransferase  decanoyl CoA, EC 2.3.1.16
   Acetyl-CoA + Decanoyl CoA ⇌ 3-Oxododecanoyl-CoA + CoA  (cytosol)

2. Acetyl CoA C acyltransferase  dodecanoyl CoA
   Acetyl-CoA + Dodecanoyl CoA n C120CoA ⇌ 3-Oxotetradecanoyl-CoA + CoA  (cytosol)

3. Acyl CoA dehydrogenase  2 methylbutnoyl CoA, EC 1.3.99.2
   O2 + 2 2-Methylbutanoyl-CoA → 2 H2O + 2 Trans-2-Methylbut-2-enoyl-CoA  (cytosol)
   Genes: WP_084057203.1 or WP_084058374.1

4. Acyl CoA dehydrogenase  decanoyl CoA, EC 1.1.1, 1.3.99.3
   NAD+ + Decanoyl CoA ⇌ Trans-Dec-2-enoyl-CoA + H+ + NADH  (cytosol)
   Genes: WP_084058374.1

5. Acyl CoA dehydrogenase  dodecanoyl CoA
   NAD+ + Dodecanoyl CoA n C120CoA ⇌ H+ + NADH + Trans Dodec 2 enoyl CoA  (cytosol)
   Genes: WP_084058374.1

Genes: WP_084057203.1, WP_084058374.1